EMBL GEMs Pandoraea thiooxydans ATSB16: Pentose phosphate pathway
Organism: Pandoraea thiooxydans ATSB16
12 reactions and 17 genes.
The model file names no subsystems; reactions are grouped by the subsystem or pathway that their identifiers have in BiGG, VMH, KEGG or MetaCyc, so a group may be only a fragment of its pathway.

reaction | equation | compartment | EC | gene rule | PMID
Sedoheptulose 1,7-bisphosphate D-glyceraldehyde-3-phosphate-lyase | Sedoheptulose 1,7-bisphosphate <-> Dihydroxyacetone phosphate + D-Erythrose 4-phosphate | cytosol | 4.1.2.13 | WP_047216140.1 | -
Transaldolase | Glyceraldehyde 3-phosphate + Sedoheptulose 7-phosphate <-> D-Erythrose 4-phosphate + D-Fructose 6-phosphate | cytosol | 2.2.1.2 | WP_047213822.1 or WP_047214132.1 | -
Transketolase | D-Erythrose 4-phosphate + D-Xylulose 5-phosphate <-> D-Fructose 6-phosphate + Glyceraldehyde 3-phosphate | cytosol | 2.2.1.1 | WP_047214688.1 or WP_047214988.1 or (WP_047214695.1 and WP_072628652.1) | -
Transketolase | Alpha-D-Ribose 5-phosphate + D-Xylulose 5-phosphate <-> Glyceraldehyde 3-phosphate + Sedoheptulose 7-phosphate | cytosol | 2.2.1.1 | WP_047214688.1 or WP_047214988.1 or (WP_047214695.1 and WP_072628652.1) | -
Beta-D-Glucose-6-phosphate NADP+ 1-oxoreductase | NADP+ + Beta D glucose 6 phosphate -> 6-phospho-D-glucono-1,5-lactone + H+ + NADPH | cytosol | 1.1.1.49 | WP_047216086.1 | -
Glucose 6-phosphate dehydrogenase | D-Glucose 6-phosphate + NADP+ <-> 6-phospho-D-glucono-1,5-lactone + H+ + NADPH | cytosol | 1.1.1.49 | WP_047213824.1 or WP_047216086.1 | -
6-phosphogluconolactonase | 6-phospho-D-glucono-1,5-lactone + H2O -> 6-Phospho-D-gluconate + H+ | cytosol | 3.1.1.31 | WP_047214149.1 or WP_047216087.1 | -
6-phosphogluconate dehydratase | 6-Phospho-D-gluconate -> 2-Dehydro-3-deoxy-D-gluconate 6-phosphate + H2O | cytosol | 4.2.1.12 | WP_047215367.1 or WP_047216839.1 | -
2-dehydro-3-deoxy-phosphogluconate aldolase | 2-Dehydro-3-deoxy-D-gluconate 6-phosphate -> Glyceraldehyde 3-phosphate + Pyruvate | cytosol | 4.1.2.55 | WP_047215919.1 | -
Phosphogluconate dehydrogenase | 6-Phospho-D-gluconate + NADP+ -> CO2 + NADPH + D-Ribulose 5-phosphate | cytosol | 1.1.1.44 | WP_047213825.1 | -
Ribulose 5-phosphate 3-epimerase | D-Ribulose 5-phosphate <-> D-Xylulose 5-phosphate | cytosol | 5.1.3.1 | WP_047215847.1 | -
Ribose-5-phosphate isomerase | Alpha-D-Ribose 5-phosphate <-> D-Ribulose 5-phosphate | cytosol | 5.3.1.6 | WP_047214131.1 | -